Cytoskeleton organisation > actin and tubulin folding > post-CCT Tubulin folding pathway
Actinidia chinensis, MapMan bin assignment (PLAZA 5.0)

Identifier: 20.3.3
Parent bin: Cytoskeleton organisation > actin and tubulin folding
Child terms with annotated genes: Cytoskeleton organisation > actin and tubulin folding > post-CCT Tubulin folding pathway > TFC tubulin folding cofactors (7)

Cytoskeleton organisation > actin and tubulin folding > post-CCT Tubulin folding pathway > TFC tubulin folding cofactors (7):
- Actinidia05778
- Actinidia12201
- Actinidia12243
- Actinidia28237
- Actinidia29383
- Actinidia30941
- Actinidia40001
